L-alanine degradation via transaminase pathway in Tetrahymena thermophila SB210

Class: Amino-acid degradation. Proteins placed by automatic annotation (unreviewed entries).

Other members. Genes: TTHERM_00302100 (I7LXC9)
